Organism: Oryza sativa ssp. indica
Source: MapMan bin assignment (PLAZA 5.0)

Subunit a (1):
OsR498G0204347100.01

Subunit b_ (1):
OsR498G0305687200.01

MapMan bin: Photosynthesis > photophosphorylation > ATP synthase complex > membrane CF0 subcomplex
Identifier: 1.1.9.1
Parent bin: Photosynthesis > photophosphorylation > ATP synthase complex
Child terms with annotated genes: Photosynthesis > photophosphorylation > ATP synthase complex > membrane CF0 subcomplex > subunit a (1); Photosynthesis > photophosphorylation > ATP synthase complex > membrane CF0 subcomplex > subunit b_ (1)
